One subsystem of Hypericibacter-adhaerens (paromita98/RECONSTRUCTION-OF-GENOME-SCALE-METABOLIC-MODEL), a genome-scale metabolic model of Hypericibacter adhaerens: 33 reactions.

reaction | equation | compartment | EC | gene rule | PMID
CDPdiacylglycerol:sn-glycerol-3-phosphate 3-phosphatidyltransferase | Glycerol-3-phosphate + CDP-diacylglycerol <-> CMP + Phosphatidylglycerophosphate | cytosol | 2.7.8.5 | - | -
Phosphatidylglycerophosphate phosphohydrolase | H2O + Phosphatidylglycerophosphate -> Phosphate + H+ + Phosphatidylglycerol | cytosol | 3.1.3.27 | - | -
Phosphatidylglycerol phosphate phosphatase (Ecoli) | H2O + Phosphatidylglycerophosphate -> Phosphate + H+ + Phospatidylglycerol (Ecoli) | cytosol | 3.1.3.27 | - | -
Phosphatidylglycerol synthase (n-C12:0) | Glycerol-3-phosphate + CDP-1,2-didodecanoylglycerol -> CMP + Phosphatidylglycerophosphate didodecanoyl | cytosol | 2.7.8.5 | - | -
phosphatidylglycerol phosphate phosphatase (n-C14:0) | H2O + Phosphatidylglycerophosphate didodecanoyl -> Phosphate + H+ + Phosphatidylglycerol didodecanoyl | cytosol | 3.1.3.27 | - | -
Phosphatidylglycerol synthase (n-C14:0) | Glycerol-3-phosphate + CDP-1,2-ditetradecanoylglycerol -> CMP + Phosphatidylglycerophosphate ditetradecanoyl | cytosol | 2.7.8.5 | - | -
phosphatidylglycerol phosphate phosphatase (n-C14:0) | H2O + Phosphatidylglycerophosphate ditetradecanoyl -> Phosphate + H+ + Phosphatidylglycerol ditetradecanoyl | cytosol | 3.1.3.27 | - | -
Phosphatidylglycerol synthase (n-C14:1) | Glycerol-3-phosphate + CDP-1,2-ditetradec-7-enoylglycerol -> CMP + Phosphatidylglycerophosphate ditetradec-7-enoyl | cytosol | 2.7.8.5 | - | -
phosphatidylglycerol phosphate phosphatase (n-C14:1) | H2O + Phosphatidylglycerophosphate ditetradec-7-enoyl -> Phosphate + H+ + Phosphatidylglycerol ditetradec-7-enoyl | cytosol | 3.1.3.27 | - | -
Phosphatidylglycerol synthase (n-C16:0) | Glycerol-3-phosphate + CDP-1,2-dihexadecanoylglycerol -> CMP + Phosphatidylglycerophosphate dihexadecanoyl | cytosol | 2.7.8.5 | - | -
phosphatidylglycerol phosphate phosphatase (n-C16:0) | H2O + Phosphatidylglycerophosphate dihexadecanoyl -> Phosphate + H+ + Phosphatidylglycerol dihexadecanoyl | cytosol | 3.1.3.27 | - | -
Phosphatidylglycerol synthase (n-C16:1) | Glycerol-3-phosphate + CDP-1,2-dihexadec-9-enoylglycerol -> CMP + Phosphatidylglycerophosphate dihexadec-9-enoyl | cytosol | 2.7.8.5 | - | -
phosphatidylglycerol phosphate phosphatase (n-C16:1) | H2O + Phosphatidylglycerophosphate dihexadec-9-enoyl -> Phosphate + H+ + Phosphatidylglycerol dihexadec-9-enoyl | cytosol | 3.1.3.27 | - | -
Phosphatidylglycerol synthase (n-C18:0) | Glycerol-3-phosphate + CDP-1,2-dioctadecanoylglycerol -> CMP + Phosphatidylglycerophosphate dioctadecanoyl | cytosol | 2.7.8.5 | - | -
phosphatidylglycerol phosphate phosphatase (n-C18:0) | H2O + Phosphatidylglycerophosphate dioctadecanoyl -> Phosphate + H+ + Phosphatidylglycerol dioctadecanoyl | cytosol | 3.1.3.27 | - | -
Phosphatidylglycerol synthase (n-C18:1) | Glycerol-3-phosphate + CDP-1,2-dioctadec-11-enoylglycerol -> CMP + Phosphatidylglycerophosphate dioctadec-11-enoyl | cytosol | 2.7.8.5 | - | -
phosphatidylglycerol phosphate phosphatase (n-C18:1) | H2O + Phosphatidylglycerophosphate dioctadec-11-enoyl -> Phosphate + H+ + Phosphatidylglycerol dioctadec-11-enoyl | cytosol | 3.1.3.27 | - | -
isoheptadecanoyl-CDPdiacylglycerol:sn-glycerol-3-phosphate 3-phosphatidyltransferase | Glycerol-3-phosphate + CDP-1,2-diisoheptadecanoylglycerol <-> CMP + Diisoheptadecanoylphosphatidylglycerophosphate | cytosol | 2.7.8.5 | - | -
isoheptadecanoyl-Phosphatidylglycerophosphate phosphohydrolase | H2O + Diisoheptadecanoylphosphatidylglycerophosphate -> Phosphate + H+ + Diisoheptadecanoylphosphatidylglycerol | cytosol | 3.1.3.27 | - | -
anteisoheptadecanoyl-CDPdiacylglycerol:sn-glycerol-3-phosphate 3-phosphatidyltransferase | Glycerol-3-phosphate + CDP-1,2-dianteisoheptadecanoylglycerol <-> CMP + Dianteisoheptadecanoylphosphatidylglycerophosphate | cytosol | 2.7.8.5 | - | -
anteisoheptadecanoyl-Phosphatidylglycerophosphate phosphohydrolase | H2O + Dianteisoheptadecanoylphosphatidylglycerophosphate -> Phosphate + H+ + Dianteisoheptadecanoylphosphatidylglycerol | cytosol | 3.1.3.27 | - | -
isotetradecanoyl-CDPdiacylglycerol:sn-glycerol-3-phosphate 3-phosphatidyltransferase | Glycerol-3-phosphate + CDP-1,2-diisotetradecanoylglycerol <-> CMP + Diisotetradecanoylphosphatidylglycerophosphate | cytosol | 2.7.8.5 | - | -
isotetradecanoyl-Phosphatidylglycerophosphate phosphohydrolase | H2O + Diisotetradecanoylphosphatidylglycerophosphate -> Phosphate + H+ + Diisotetradecanoylphosphatidylglycerol | cytosol | 3.1.3.27 | - | -
isopentadecanoyl-CDPdiacylglycerol:sn-glycerol-3-phosphate 3-phosphatidyltransferase | Glycerol-3-phosphate + CDP-1,2-diisopentadecanoylglycerol <-> CMP + Diisopentadecanoylphosphatidylglycerophosphate | cytosol | 2.7.8.5 | - | -
isopentadecanoyl-Phosphatidylglycerophosphate phosphohydrolase | H2O + Diisopentadecanoylphosphatidylglycerophosphate -> Phosphate + H+ + Diisopentadecanoylphosphatidylglycerol | cytosol | 3.1.3.27 | - | -
anteisopentadecanoyl-CDPdiacylglycerol:sn-glycerol-3-phosphate 3-phosphatidyltransferase | Glycerol-3-phosphate + CDP-1,2-dianteisopentadecanoylglycerol <-> CMP + Dianteisopentadecanoylphosphatidylglycerophosphate | cytosol | 2.7.8.5 | - | -
anteisopentadecanoyl-Phosphatidylglycerophosphate phosphohydrolase | H2O + Dianteisopentadecanoylphosphatidylglycerophosphate -> Phosphate + H+ + Dianteisopentadecanoylphosphatidylglycerol | cytosol | 3.1.3.27 | - | -
isohexadecanoyl-CDPdiacylglycerol:sn-glycerol-3-phosphate 3-phosphatidyltransferase | Glycerol-3-phosphate + CDP-1,2-diisohexadecanoylglycerol <-> CMP + Diisohexadecanoylphosphatidylglycerophosphate | cytosol | 2.7.8.5 | - | -
isohexadecanoyl-Phosphatidylglycerophosphate phosphohydrolase | H2O + Diisohexadecanoylphosphatidylglycerophosphate -> Phosphate + H+ + Diisohexadecanoylphosphatidylglycerol | cytosol | 3.1.3.27 | - | -
PGP phosphatase | H2O + phosphatidylglycerolphosphate (1-oleoyl, 2-palmitoyl) -> Phosphate + (2S)-2,3-dihydroxypropyl (2R)-2-(hexadecanoyloxy)-3-[(9Z)-octadec-9-enoyloxy]propyl phosphate | cytosol | 3.1.3.27 | - | -
phosphatidylglycerol phosphatase | H2O + phosphatidylglycerolphosphate (1,2-di-stearoyl) -> Phosphate + phosphatidylglycerol (dioctadecanoyl, n-C18:0) | cytosol | 3.1.3.27 | - | -
phosphatidylglycerol phosphatase | H2O + 1,2-dipalmitoyl-phosphatidylglycerol-phosphate -> Phosphate + (2R)-2,3-bis(hexadecanoyloxy)propyl (2S)-2,3-dihydroxypropyl phosphate | cytosol | 3.1.3.27 | - | -
phosphatidylglycerol phosphatase | H2O + Phosphatidylglycerophosphate (dihexadec-9-enoyl, n-C16:1) -> Phosphate + phosphatidylglycerol (dihexadec-9-enoyl, n-C16:1) | cytosol | 3.1.3.27 | - | -

Subsystem: cardiolipin biosynthesis II